L-valine degradation in Thelohanellus kitauei

Class: Amino-acid degradation. Proteins placed by automatic annotation (unreviewed entries).

Member: 3-hydroxyisobutyryl-CoA hydrolase (EC 3.1.2.4). Genes: RF11_03367 (A0A0C2MW77)
  3-hydroxy-2-methylpropanoyl-CoA + H2O = 3-hydroxy-2-methylpropanoate + CoA + H(+) [RHEA:20888]
